L-threonine biosynthesis in Chryseobacterium panacisoli

Class: Amino-acid biosynthesis. Proteins placed by automatic annotation (unreviewed entries).

Sub-pathway: L-threonine from L-aspartate
Step 1 of 5: aspartate kinase (EC 2.7.2.4). Genes: FW781_06425 (A0A5D8ZXW0)
  L-aspartate + ATP = 4-phospho-L-aspartate + ADP [RHEA:23776]
Step 1 of 5: aspartate kinase (EC 2.7.2.4); homoserine dehydrogenase (EC 1.1.1.3). Genes: thrA (FW781_08585, A0A5D8ZZM0)
  L-aspartate + ATP = 4-phospho-L-aspartate + ADP [RHEA:23776]
  L-homoserine + NAD(+) = L-aspartate 4-semialdehyde + NADH + H(+) [RHEA:15757]
  L-homoserine + NADP(+) = L-aspartate 4-semialdehyde + NADPH + H(+) [RHEA:15761]
Step 2 of 5: aspartate-semialdehyde dehydrogenase (EC 1.2.1.11). Genes: asd (FW781_11940, A0A5D8ZMB6)
  L-aspartate 4-semialdehyde + phosphate + NADP(+) = 4-phospho-L-aspartate + NADPH + H(+) [RHEA:24284]
Step 3 of 5: homoserine dehydrogenase (EC 1.1.1.3). Genes: FW781_13080 (A0A5D8ZN28)
  L-homoserine + NAD(+) = L-aspartate 4-semialdehyde + NADH + H(+) [RHEA:15757]
  L-homoserine + NADP(+) = L-aspartate 4-semialdehyde + NADPH + H(+) [RHEA:15761]
Step 4 of 5: homoserine kinase (EC 2.7.1.39). Genes: thrB (FW781_08590, A0A5D8ZZJ0)
  L-homoserine + ATP = O-phospho-L-homoserine + ADP + H(+) [RHEA:13985]
